Organism: Metabacillus mangrovi. Proteins placed by automatic annotation (unreviewed entries).

Member: glucosamine-1-phosphate N-acetyltransferase (EC 2.3.1.157); UDP-N-acetylglucosamine diphosphorylase (EC 2.7.7.23). Genes: glmU (GKZ89_17805, A0A7X2S7V2)
  alpha-D-glucosamine 1-phosphate + acetyl-CoA = N-acetyl-alpha-D-glucosamine 1-phosphate + CoA + H(+) [RHEA:13725]
  N-acetyl-alpha-D-glucosamine 1-phosphate + UTP + H(+) = UDP-N-acetyl-alpha-D-glucosamine + diphosphate [RHEA:13509]

Pathway: LPS lipid A biosynthesis (bacterial outer membrane biogenesis) in Metabacillus mangrovi.
